A KEGG organism pathway
Organism: Streptomyces rectiverticillatus (Prokaryotes > Bacteria > Actinomycetota > Streptomyces)
Projected from a reference pathway through KEGG orthologs, so not all of it need apply to this organism.

Reactions:
alpha-D-Sedoheptulopyranose 7-phosphate => 2-epi-5-epi-Valiolone. alpha-D-Sedoheptulopyranose 7-phosphate <=> 2-epi-5-epi-Valiolone + Orthophosphate (R10937, EC 4.2.3.152). Catalysed by 2-epi-5-epi-valiolone synthase: FGW37_17500.
D-Glucose 1-phosphate => dTDP-glucose. dTTP + D-Glucose 1-phosphate <=> Diphosphate + dTDP-glucose (R02328, EC 2.7.7.24). Catalysed by glucose-1-phosphate thymidylyltransferase: FGW37_16350.
dTDP-glucose => dTDP-4-oxo-6-deoxy-D-glucose. dTDP-glucose <=> dTDP-4-oxo-6-deoxy-D-glucose + H2O (R06513, EC 4.2.1.46). Catalysed by dTDP-glucose 4,6-dehydratase: rfbB (FGW37_16355).

Compounds on the reference map, across all species:
D-Glucose 1-phosphate; dTDP-glucose; dTDP-4-amino-4,6-dideoxy-D-glucose; Acarbose; dTDP-4-oxo-6-deoxy-D-glucose; Validamycin A; 2-epi-5-epi-Valiolone; 2-epi-5-epi-Valiolone 7-phosphate; 5-epi-Valiolone 7-phosphate; 5-epi-Valiolone; 2-Keto-5-epi-valiolone; Valienone; Valienone 7-phosphate; Salbostatin; Cetoniacytone A; Validoxylamine A; alpha-D-Sedoheptulopyranose 7-phosphate; Acarbose 7IV-phosphate; 5-epi-Valiolol 7-phosphate; 1-epi-Valienol 7-phosphate; 1,7-Diphospho-1-epi-valienol; NDP-1-epi-valienol 7-phosphate; dTDP-acarviose-7-phosphate; 1-epi-Valienol 1-phosphate; NDP-1-epi-valienol; Salbostatin 6'-phosphate; Validamine 7-phosphate; Validone 7-phosphate; Validoxylamine A 7'-phosphate; 2-Amino-5-epi-valiolone; 2-Aminovalienone; Cetoniacytone B; Validamycin B; Valienol 1-phosphate; GDP-valienol; Valienol 7-phosphate

Name of this pathway: Acarbose and validamycin biosynthesis - Streptomyces rectiverticillatus
KEGG pathway srk00525
Class: Metabolism > Biosynthesis of other secondary metabolites

Related pathways:
Pentose phosphate pathway; Amino sugar and nucleotide sugar metabolism
